Organism: Ananas comosus
Source: MapMan bin assignment (PLAZA 5.0)

Genes assigned to this bin (2):
- LOC109723189 (actin-related protein 3)
- LOC109709812 (actin-related protein 3-like)

MapMan bin: Cytoskeleton organisation > microfilament network > actin polymerisation > Arp2/3 actin polymerization initiation complex > component Arp3
Identifier: 20.2.2.1.2
Parent bin: Cytoskeleton organisation > microfilament network > actin polymerisation > Arp2/3 actin polymerization initiation complex
